oryzalexin A, B, and C biosynthesis

Organism: Miscanthus sinensis
Source: MsinensisCyc enzyme list, placed on PMN pathways by enzyme name (computationally predicted pathway/genome database)

Steps:
1. oryzalexin D + NAD(P)+ => oryzalexin B + NAD(P)H + H+ (EC 1.1.1.-; RXN-15466)
   enzyme: oryzalexin B synthase, encoded by Misin11G064800, MisinT191100, Misin12G067000, Misin08G032200, Misin12G047900, Misin01G224700
2. oryzalexin B + NAD(P)+ => oryzalexin C + NAD(P)H + H+ (EC 1.1.1.-; RXN-15465)
   no enzyme is linked to this step in the database
3. oryzalexin D + NAD(P)+ => oryzalexin A + NAD(P)H + H+ (EC 1.1.1.-; RXN-15464)
   no enzyme is linked to this step in the database
4. oryzalexin A + NAD(P)+ => oryzalexin C + NAD(P)H + H+ (EC 1.1.1.-; RXN-15467)
   enzyme: oryzalexin C synthase, encoded by Misin11G064800, MisinT191100, Misin12G067000, Misin08G032200, Misin12G047900, Misin01G224700

Genes (6): Misin11G064800, MisinT191100, Misin12G067000, Misin08G032200, Misin12G047900, Misin01G224700

Identifier: PWY-7489
Pathway class: Terpenoid Phytoalexin Biosynthesis
Linked pathways: oryzalexin D -> oryzalexin D and E biosynthesis
Expected taxonomic range: Poaceae
Expected taxonomic range: Poaceae
References: PMID 20890488, 19662496, 20921179, 11935017, 11935018, 16381966, 17872948, 12005050, 21985968, 23795884, 17634747, 17480080

Summary (from the reference record of this pathway):
Oryzalexine such as oryzalexin A, oryzalexin B, oryzalexin C (this pathway) and oryzalexin D and oryzalexin E (see oryzalexin D and E biosynthesis) are inducible phytoalexins occurring in rice (Oryza sativa) which originate from geranylgeranyl diphosphate formed via the MEP-pathway (see superpathway of geranylgeranyl diphosphate biosynthesis II (via MEP)) [PMID 17634747]. They belong to the labdane-related diterpenoids [PMID 20890488] which have become an well researched subject because of the genetic clusters in rice which coordinate their biosyntheses [PMID 20921179] and are still considered a rare occurrence in the plant kingdom [PMID 19662496]. Oryzalexin A, oryzalexin B and oryzalexin C has been isolated from rice and shown to inhibit spore germination and germ tube growth of the blast fungus Pyricularia oryzae (now renamed to Magnaporthe grisea). Rice is one of the most important food plant in the world and the principal food crop in the lower-income countries which is mirrored in the extensive scientific literature, the sequencing of the genome of its two cultivars indica [PMID 11935017] and japonica [PMID 11935018] and the existence of curated databases involved in the annotation of genes, enzymes and pathways [PMID 16381966]. The oryzalexin A, B, and C biosynthesis pathway has been the subject of a PhD thesis which has not yet been published in peer reviewed journals and remains to be substantiated by the scientific community. However, the results are in line with published data [PMID 17872948, 12005050] and have been obtained by methods and materials used in other publications of the author (e.g. [PMID 21985968, 23795884]). The pathway describes the identification, purification, recombinant expression and biochemical characterization of oryzalexin synthases involved in the ketonization of oryzalexin D towards the formation of oryzalexin A, oryzalexin B and oryzalexin C. The enzymes in question have been codon optimized, N-terminally modified for bacterial expression and introduced to an modular metabolic engineered system in E. coli [PMID 17480080]. The three short chain dehydrogenase/reductases (SDR), i.e. MAS and its two paralogs MASL1 and MASL2 characterized in the study have the distinctive motifs typical for SDR's. MAS and MASL1 are also located in the gene cluster on chromosome 4 which coordinates the biosynthesis of momilactone A. MAS was shown to carry out the dehydrogenation of 3β-hydroxy-9β-pimara-7,15-diene-19,6β-olide at the 3-position yielding momilactone A as it has been shown before [PMID 17872948, 12005050] but was also able to catalyze the dehydrogenation of oryzalexin D and oryzalexin A at the 3-position yielding oryzalexin B and oryzalexin C, respectively. The same reactions are catalyzed by MASL1 indicating for the first time that genes (MAS, MASL1) of the momilactone biosynthetic gene cluster can act outside of a designated cluster. In contrary to MAS and MASL1 being restricted to the C3α-ketonization, MASL2 can carry out the hydroxyl oxidation at the C3α and C7β position of oryzalexin D yielding the respective ketone derivatives oryzalexin B and oryzalexin A. Moreover, MASL2 can further ketonize the 7β hydroxyl group of oryzalexin B and the 3α-hydroxyl group of oryzalexin A, in both cases forming oryzalexin C.
